Pathway: MAPK signaling pathway - fly - Gadus morhua (Atlantic cod)
KEGG pathway gmh04013
Organism: Gadus morhua (Atlantic cod) (Eukaryotes > Animals > Fishes > other Teleostei)
Derived from the reference map by orthology, which does not show that the pathway is active here.
Class: Environmental Information Processing > Signal transduction

The mitogen-activated protein kinase (MAPK) signaling cascades that are highly conserved from yeast to mammals use protein phosphorylation to convey signals intracellularly, and play a crucial role in mitosis, apoptosis, motility and metabolism. In fruit fly, three major classes of MAPK pathways have been distinguished with little or no redundancy, including extracellular signal-regulated kinase (ERK) / Rolled, c-Jun N-terminal kinase (JNK) / Bsk, and p38 kinase. Signals from growth factors or mitogens are dominantly transduced by the ERK pathway, whereas the JNK and p38 pathways are activated mostly by environmental stresses. The MAPK signaling cascades are typically linked to regulation of gene expression, because transcription factors are often the targets of regulatory phosphorylation events.

Interactions and regulation (reference wiring, genes placed by orthology):
- Key: -> activation, -| inhibition, => induced expression, =| repressed expression, --- binding, -+- dissociation, ..> indirect effect, -/- lost interaction, ... state change.
- shc1 -> sos1/sos2
- sos1/sos2 -> kras/zgc:55558
- kras/zgc:55558 -> braf
- braf phosphorylates map2k1
- map2k1 phosphorylates mapk3/mapk1
- mapk3/mapk1 -| cicb; tle4; etv6/etv7 (phosphorylation)
- mapk3/mapk1 phosphorylates ets1
- ets1 => prox3/prox1a
- tle4 =| nr2e1
- cicb =| nr2e1
- etv6/etv7 =| prox3/prox1a
- rasa1a -| kras/zgc:55558
- ptpn11a/ptpn11b -> grb2b
- grb2b -> sos1/sos2
- spry2 -| grb2b
- spry2 -> rasa3
- rasa3 -| kras/zgc:55558
- ppp2cb/ppp2cab/115552306 [PPP2C] dephosphorylates ksr2 and braf
- cnksr2a/115547880 [CNKSR2] -> braf
- cnksr2a/115547880 [CNKSR2] --- samd12/115534827 [SAMD10_12]
- ipo7 -> mapk3/mapk1
- xpo1a/xpo1b -| etv6/etv7
- siah1 --- tbl1x group (tbl1x, tbl1xr1b, tbl1xr1a, 115533489 [TBL1])
- frk phosphorylates dok2
- src phosphorylates dok2
- rac1/rac1b -> map3k9
- map3k9 phosphorylates map2k7
- map2k7 phosphorylates mapk8a
- mapk8a -| etv6/etv7 (phosphorylation)
- etv6/etv7 =| bmp4; 115529555 [PFN]/115548924 [PFN]/115555837 [PFN]; dusp10
- dusp10 -| mapk8a (dephosphorylation)
- ppm1bb/ppm1ba -| map3k9; map3k7/115543901 [MAP3K7] (dephosphorylation)
- map3k7/115543901 [MAP3K7] phosphorylates map2k7
- strn/strn3/strn4 --- mapk8a; map2k7
- cyld3 group (cyld3, cyldl, cyld2, cyld) -> traf6
- traf6 --- map3k7/115543901 [MAP3K7]
- tab2 --- traf6; map3k7/115543901 [MAP3K7]
- mef2aa => sod2
- bmp4 -> bmpr1bb/bmpr1ba

Genes:
- ets1 (115560871): C-ets-1 [K02678]
- sos1 (115539926): son of sevenless [K03099]
- sos2 (115544053): son of sevenless [K03099]
- traf6 (115558831): (RefSeq) TNF receptor-associated factor 6 [K03175; EC 2.3.2.27]
- etv6 (115541938): ETS translocation variant 6/7 [K03211]
- etv7 (115543468): ETS translocation variant 6/7 [K03211]
- rasa1a (115545162): Ras GTPase-activating protein 1 [K04352]
- grb2b (115560427): (RefSeq) growth factor receptor-bound protein 2 [K04364]
- braf (115541424): B-Raf proto-oncogene serine/threonine-protein kinase [K04365; EC 2.7.11.1]
- map2k1 (115551194): mitogen-activated protein kinase kinase 1 [K04368; EC 2.7.12.2]
- mapk3 (115532252): mitogen-activated protein kinase 1/3 [K04371; EC 2.7.11.24]
- mapk1 (115546060): mitogen-activated protein kinase 1/3 [K04371; EC 2.7.11.24]
- ppp2cb (115545296): (RefSeq) serine\/threonine-protein phosphatase 2A catalytic subunit beta isoform [K04382; EC 3.1.3.16]
- ppp2cab (115546624): (RefSeq) serine\/threonine-protein phosphatase 2A catalytic subunit alpha isoform [K04382; EC 3.1.3.16]
- 115552306: serine\/threonine-protein phosphatase 2A catalytic subunit alpha isoform [K04382; EC 3.1.3.16]
- rac1 (115530820): (RefSeq) ras-related C3 botulinum toxin substrate 1 [K04392]
- rac1b (115558590): ras-related C3 botulinum toxin substrate 1-like [K04392]
- tab2 (115534267): TAK1-binding protein 2 [K04404]
- map3k9 (115543609): mitogen-activated protein kinase kinase kinase 9 [K04417; EC 2.7.11.25]
- map3k5 (115534175): mitogen-activated protein kinase kinase kinase 5 [K04426; EC 2.7.11.25]
- si:ch211-1i11.3 (115545148): mitogen-activated protein kinase kinase kinase 5 [K04426; EC 2.7.11.25]
- map3k7 (115534484): mitogen-activated protein kinase kinase kinase 7 [K04427; EC 2.7.11.25]
- 115543901: mitogen-activated protein kinase kinase kinase 7 [K04427; EC 2.7.11.25]
- map3k4 (115559593): mitogen-activated protein kinase kinase kinase 4 [K04428; EC 2.7.11.25]
- map2k7 (115540206): mitogen-activated protein kinase kinase 7 [K04431; EC 2.7.12.2]
- mapk8a (115559531): mitogen-activated protein kinase 8-like isoform X1 [K04440; EC 2.7.11.24]
- ppm1bb (115530653): protein phosphatase 1B [K04461; EC 3.1.3.16]
- ppm1ba (115559868): protein phosphatase 1B [K04461; EC 3.1.3.16]
- tle4 (115545874): LOW QUALITY PROTEIN: transducin-like enhancer protein 4 [K04497]
- siah1 (115550858): E3 ubiquitin-protein ligase SIAH1 [K04506; EC 2.3.2.27]
- 115533489: transducin (beta)-like 1 [K04508]
- tbl1x (115533727): transducin (beta)-like 1 [K04508]
- tbl1xr1b (115548767): transducin (beta)-like 1 [K04508]
- tbl1xr1a (115555994): transducin (beta)-like 1 [K04508]
- sod2 (115534155): superoxide dismutase, Fe-Mn family [K04564; EC 1.15.1.1]
- bmp4 (115544230): bone morphogenetic protein 4 [K04662]
- src (115552668): proto-oncogene tyrosine-protein kinase Src isoform X1 [K05704; EC 2.7.10.2]
- src (115556811): (RefSeq) proto-oncogene tyrosine-protein kinase Src isoform X1 [K05704; EC 2.7.10.2]
- 115529555: profilin-1-like [K05759]
- 115548924: profilin-2-like isoform X1 [K05759]
- 115555837: profilin-2-like [K05759]
- shc1 (115554759): SHC-transforming protein 1 [K06279]
- ptpn11a (115532049): tyrosine-protein phosphatase non-receptor type 11 [K07293; EC 3.1.3.48]
- ptpn11b (115540146): tyrosine-protein phosphatase non-receptor type 11 [K07293; EC 3.1.3.48]
- zgc:55558 (115529769): GTPase HRas-like [K07827]
- kras (115551446): (RefSeq) GTPase KRas isoform X1 [K07827]
- nr2e1 (115533996): nuclear receptor subfamily 2 group E member 1 [K08545]
- cyld3 (115529593): ubiquitin carboxyl-terminal hydrolase CYLD-like isoform X1 [K08601; EC 3.4.19.12]
- cyldl (115555255): ubiquitin carboxyl-terminal hydrolase CYLD-like isoform X1 [K08601; EC 3.4.19.12]
- cyld2 (115557313): ubiquitin carboxyl-terminal hydrolase CYLD-like [K08601; EC 3.4.19.12]
- cyld (115558741): (RefSeq) ubiquitin carboxyl-terminal hydrolase CYLD isoform X1 [K08601; EC 3.4.19.12]
- frk (115534649): fyn-related kinase [K08892; EC 2.7.10.2]
- mef2aa (115550398): MADS-box transcription enhancer factor 2A [K09260]
- 115547210: T-box protein 2 [K10176]
- tbx2b (115561303): T-box protein 2 [K10176]
- rasa3 (115558729): Ras GTPase-activating protein 3 [K12380]
- duox (115550836): (RefSeq) dual oxidase 1 [K13411; EC 1.6.3.1, 1.11.1.-]
- bmpr1bb (115541270): bone morphogenetic protein receptor type-1B [K13578; EC 2.7.11.30]
- bmpr1ba (115545095): bone morphogenetic protein receptor type-1B [K13578; EC 2.7.11.30]
- xpo1a (115540663): exportin-1-like [K14290]
- xpo1b (115560473): exportin-1 isoform X1 [K14290]
- spry2 (115542201): protein sprouty homolog 2 [K17383]
- cnksr2a (115537421): connector enhancer of kinase suppressor of Ras 2 [K17536]
- 115547880: connector enhancer of kinase suppressor of Ras 2 [K17536]
- strn (115541061): striatin 1/3/4 [K17608]
- strn3 (115543404): striatin 1/3/4 [K17608]
- strn (115559560): striatin 1/3/4 [K17608]
- strn4 (115561020): striatin 1/3/4 [K17608]
- ksr2 (115545775): kinase suppressor of Ras 2 [K18529; EC 2.7.11.1]
- prox3 (115529522): prospero homeobox 1 [K20211]
- prox1a (115547436): prospero homeobox 1 [K20211]
- dusp10 (115533961): dual specificity protein phosphatase 10 [K20216; EC 3.1.3.16, 3.1.3.48]
- ipo7 (115558234): importin-7 [K20223]
- cicb (115553723): capicua transcriptional repressor [K20225]
- dok2 (115545672): docking protein 2 [K20234]
- 115534827: sterile alpha motif domain-containing protein 12-like [K28209]
- samd12 (115536047): sterile alpha motif domain-containing protein 12 [K28209]
